# Ubiquinone and other terpenoid-quinone biosynthesis - Pseudomonas imrae
KEGG pathway pim00130
Organism: Pseudomonas imrae (Prokaryotes > Bacteria > other Gammaproteobacteria > Pseudomonas)
Projected from a reference pathway through KEGG orthologs, so not all of it need apply to this organism.
Only part of this genome's gene assignments is listed here.
Class: Metabolism > Metabolism of cofactors and vitamins

Ubiquinone (UQ), also called coenzyme Q, and plastoquinone (PQ) are electron carriers in oxidative phosphorylation and photosynthesis, respectively. The quinoid nucleus of ubiquinone is derived from the shikimate pathway; 4-hydroxybenzoate is directly formed from chorismate in bacteria, while it can be formed from either chorismate or tyrosine in yeast. The following biosynthesis of terpenoid moiety involves reactions of prenylation, decarboxylation, and three hydroxylations alternating with three methylations. The order of these reactions are somewhat different between bacteria and yeast. Phylloquinone (vitamin K1), menaquinone (vitamin K2), and tocopherol (vitamin E) are fat-soluble vitamins. Phylloquinone is a compound present in all photosynthetic plants serving as a cofactor for photosystem I-mediated electron transport. Menaquinone is an obligatory component of the electron-transfer pathway in bacteria.

Ubiquinone biosynthesis, prokaryotes, chorismate (+ polyprenyl-PP) => ubiquinol (module M00117, complete in this genome)
(1) Chorismate <=> 4-Hydroxybenzoate. Reaction R01302.
(2) 4-Hydroxybenzoate + all-trans-Polyprenyl diphosphate => 4-Hydroxy-3-polyprenylbenzoate. all-trans-Polyprenyl diphosphate + 4-Hydroxybenzoate <=> 4-Hydroxy-3-polyprenylbenzoate + Diphosphate (R05000, EC 2.5.1.39). Catalysed by 4-hydroxybenzoate polyprenyltransferase: ubiA (OQ460_00245).
(3) 4-Hydroxy-3-polyprenylbenzoate => 2-Polyprenylphenol. 2-Polyprenylphenol + CO2 <=> 4-Hydroxy-3-polyprenylbenzoate (R04985, EC 4.1.1.98). Catalysed by flavin prenyltransferase: ubiX (OQ460_22260).
(4) 2-Polyprenylphenol => 2-Polyprenyl-6-hydroxyphenol. Reaction R08768.
(5) 2-Polyprenyl-6-hydroxyphenol => 2-Polyprenyl-6-methoxyphenol. 2-Polyprenyl-6-hydroxyphenol + S-Adenosyl-L-methionine <=> 2-Polyprenyl-6-methoxyphenol + S-Adenosyl-L-homocysteine (R08769, EC 2.1.1.222). Catalysed by 2-polyprenyl-6-hydroxyphenyl methylase / 3-demethylubiquinone-9 3-methyltransferase: ubiG (OQ460_09355).
(6) 2-Polyprenyl-6-methoxyphenol => 2-Methoxy-6-all-trans-polyprenyl-1,4-benzoquinol. 2-Polyprenyl-6-methoxyphenol + Oxygen <=> 2-Methoxy-6-all-trans-polyprenyl-1,4-benzoquinol + H2O (R12658, EC 1.14.13.-). Catalysed by 2-octaprenyl-6-methoxyphenol hydroxylase: ubiH (OQ460_24480).
(7) 2-Methoxy-6-all-trans-polyprenyl-1,4-benzoquinol => 5-Methoxy-2-methyl-3-(all-trans-polyprenyl)benzene-1,4-diol. Reaction R09737.
(8) 5-Methoxy-2-methyl-3-(all-trans-polyprenyl)benzene-1,4-diol => 3-Demethylubiquinol. Reaction R12067.
(9) 3-Demethylubiquinol => Ubiquinol. S-Adenosyl-L-methionine + 3-Demethylubiquinol <=> S-Adenosyl-L-homocysteine + Ubiquinol (R12657, EC 2.1.1.64). Catalysed by 2-polyprenyl-6-hydroxyphenyl methylase / 3-demethylubiquinone-9 3-methyltransferase: ubiG.

Further reactions
- 2-Polyprenylphenol => 2-Polyprenyl-6-hydroxyphenol. 2-Polyprenylphenol + Prephenate + Acceptor <=> 2-Polyprenyl-6-hydroxyphenol + Phenylpyruvate + CO2 + Reduced acceptor (R13439, EC 1.97.1.15). Catalysed by 2-(all-trans-polyprenyl)phenol 6-hydroxylase (prephenate) UbiU: ubiU (OQ460_13820).
- 2-Polyprenyl-6-methoxyphenol => 2-Methoxy-6-all-trans-polyprenyl-1,4-benzoquinol. 2-Polyprenyl-6-methoxyphenol + Prephenate + Acceptor <=> 2-Methoxy-6-all-trans-polyprenyl-1,4-benzoquinol + Phenylpyruvate + CO2 + Reduced acceptor (R13440, EC 1.97.1.15). Catalysed by 2-(all-trans-polyprenyl)phenol 6-hydroxylase (prephenate) UbiU: ubiU.
- 5-Methoxy-2-methyl-3-(all-trans-polyprenyl)benzene-1,4-diol => 3-Demethylubiquinol. 5-Methoxy-2-methyl-3-(all-trans-polyprenyl)benzene-1,4-diol + Prephenate + Acceptor <=> 3-Demethylubiquinol + Phenylpyruvate + CO2 + Reduced acceptor (R13441, EC 1.97.1.15). Catalysed by 2-(all-trans-polyprenyl)phenol 6-hydroxylase (prephenate) UbiU: ubiU.
- Phylloquinone => Phylloquinol. Phylloquinone + NADH + H+ <=> Phylloquinol + NAD+ (R03816, EC 1.6.5.2). Catalysed by NAD(P)H dehydrogenase (quinone): wrbA (OQ460_07685).
- Menaquinone => Menaquinol. Menaquinone + H+ + NADH <=> Menaquinol + NAD+ (R02964, EC 1.6.5.2). Catalysed by NAD(P)H dehydrogenase (quinone): wrbA.
- 4-Hydroxybenzoyl-CoA => 4-Hydroxybenzoate. 4-Hydroxybenzoyl-CoA + H2O <=> 4-Hydroxybenzoate + CoA (R01301, EC 3.1.2.23). Catalysed by 4-hydroxybenzoyl-CoA thioesterase: ybgC (OQ460_06680).
- 2-Polyprenyl-6-methoxyphenol + Oxygen <=> 2-Polyprenyl-6-methoxy-1,4-benzoquinone + H2O (R08773, EC 1.14.13.-). Catalysed by 2-octaprenyl-6-methoxyphenol hydroxylase: ubiH.

Modules complete in this genome
- Ubiquinone biosynthesis, prokaryotes, chorismate (+ polyprenyl-PP) => ubiquinol (M00117)
